4-nitrophenol degradation I in Corynebacterium pseudopelargi
Subsystem of Corynebacterium-Pseudopelargi (paromita98/RECONSTRUCTION-OF-GENOME-SCALE-METABOLIC-MODEL), a genome-scale metabolic model of Corynebacterium pseudopelargi. It holds 4 reactions and 6 genes.

- H2O + NAD + 4-Hydroxymuconic semialdehyde → 2 H+ + NADH + Maleylacetate in the cytosol. 4-Hydroxymuconic-semialdehyde:NAD+ oxidoreductase (EC 1.2.1.61), encoded by NZ_CP033898_1_149872_148388 or NZ_CP033898_1_1668525_1667101 or NZ_CP033898_1_1733882_1732407 or NZ_CP033898_1_1740723_1742174 or NZ_CP033898_1_743720_742254.
- H+ + NADH + Maleylacetate → NAD + 3-Oxoadipate in the cytosol. 3-oxoadipate:NAD+ oxidoreductase (EC 1.3.1.32), encoded by NZ_CP033898_1_149872_148388 or NZ_CP033898_1_1668525_1667101 or NZ_CP033898_1_1733882_1732407 or NZ_CP033898_1_1740717_1742171 or NZ_CP033898_1_743720_742254.
- H+ + NADPH + Maleylacetate → NADP + 3-Oxoadipate in the cytosol. 3-oxoadipate:NADP+ oxidoreductase (EC 1.3.1.32), encoded by NZ_CP033898_1_149872_148388 or NZ_CP033898_1_1668525_1667101 or NZ_CP033898_1_1733882_1732407 or NZ_CP033898_1_1740717_1742171 or NZ_CP033898_1_743720_742254.
- H+ + NADH + 5-Methylmaleylacetate → NAD + 2-Methyl-3-oxoadipate in the cytosol. maleylacetate reductase (EC 1.3.1.32), encoded by NZ_CP033898_1_149872_148388 or NZ_CP033898_1_1668525_1667101 or NZ_CP033898_1_1733882_1732407 or NZ_CP033898_1_1740717_1742171 or NZ_CP033898_1_743720_742254.

Genes: NZ_CP033898_1_149872_148388, NZ_CP033898_1_1668525_1667101, NZ_CP033898_1_1733882_1732407, NZ_CP033898_1_1740717_1742171, NZ_CP033898_1_743720_742254, NZ_CP033898_1_1740723_1742174